Organism: Salinicola socius. Proteins placed by automatic annotation (unreviewed entries).

Sub-pathway: prephenate from chorismate
Step 1 of 1: chorismate mutase (EC 5.4.99.5); prephenate dehydratase (EC 4.2.1.51). Genes: BTW07_12715 (A0A1Q8SQQ7)
  chorismate = prephenate [RHEA:13897]
  prephenate + H(+) = 3-phenylpyruvate + CO2 + H2O [RHEA:21648]

Pathway: prephenate biosynthesis (metabolic intermediate biosynthesis) in Salinicola socius.
